Folate transport and metabolism - Kwoniella dejecticola
KEGG pathway kdj04981
Organism: Kwoniella dejecticola (Eukaryotes > Fungi > Basidiomycetes > Tremellomycetes)
The steps and any description are KEGG's general ones. This genome's genes are matched to them by orthology.
Class: Organismal Systems > Digestive system

Genes:
- I303_102177 (28965382): (RefSeq) uncharacterized protein [K00287; EC 1.5.1.3]
- I303_106193 (28969910): (RefSeq) uncharacterized protein [K00288; EC 1.5.1.5, 3.5.4.9, 6.3.4.3]
- I303_102189 (28965370): (RefSeq) uncharacterized protein [K00547; EC 2.1.1.10]
- I303_102120 (28965438): (RefSeq) thymidylate synthase [K00560; EC 2.1.1.45]
- I303_101826 (28965737): (RefSeq) uncharacterized protein [K00600; EC 2.1.2.1]
- I303_101116 (28964819): (RefSeq) uncharacterized protein [K01930; EC 6.3.2.17]
- I303_100023 (28963722): (RefSeq) 5-formyltetrahydrofolate cyclo-ligase [K01934; EC 6.3.3.2]
- I303_103104 (28966823): (RefSeq) uncharacterized protein [K05665; EC 7.6.2.3]
- I303_108574 (28970799): (RefSeq) uncharacterized protein [K05665; EC 7.6.2.3]
- I303_108549 (28970826): (RefSeq) uncharacterized protein [K05665; EC 7.6.2.3]
- I303_108034 (28971724): (RefSeq) uncharacterized protein [K05665; EC 7.6.2.3]
- I303_101507 (28966059): ATP-binding cassette, subfamily G (WHITE), member 2 [K05681]
- I303_105124 (28969130): ATP-binding cassette, subfamily G (WHITE), member 2 [K05681]
- I303_104565 (28968157): (RefSeq) methylenetetrahydrofolate reductase [K25004; EC 1.5.1.53]
- I303_107777 (28971481): (RefSeq) methylenetetrahydrofolate reductase [K25004; EC 1.5.1.53]
